UDP-D-xylose biosynthesis

Organism: Eragrostis tef
Source: Plant Reactome R-ETE-1119563

Inferred computationally, by protein orthology, from the curated rice pathway; names of forms and residue numbers follow that pathway's proteins.

Part of: Carbohydrate metabolism

Steps in order:

(1) UDP-glucose 6-dehydrogenase
UDP-Glc + H2O + 2 NAD+ -> UDP-GlcA + 2 NADH
Takes place in: cytosol
Catalysed by: Homologues of UDP-glucose 6-dehydrogenase (LOC_OS12G25690.1), UDP-glucose 6-dehydrogenase activity (EC 1.1.1.22)
Where:
  UDP-Glc = UDP-alpha-D-glucose(2-)
  UDP-GlcA = UDP-alpha-D-glucuronate(3-)
  Homologues of UDP-glucose 6-dehydrogenase (LOC_OS12G25690.1) = any of Et_4A_032267, Et_4B_036463, Et_8A_056227, Et_8B_060421
Follows, from another pathway: UDP-glucose 4-epimerase (in Galactose degradation II)
Followed by: step 2

(2) UDP-glucuronate decarboxylase
UDP-GlcA -> UDP-Xyl + CO2
Takes place in: cytosol
Catalysed by: UDP-glucuronate decarboxylase., UDP-glucuronate decarboxylase activity (EC 4.1.1.35)
Where:
  UDP-Xyl = UDP-alpha-D-xylose(2-)
  UDP-glucuronate decarboxylase. = any of Homologues of NAD dependent epimerase/dehydratase family domain containing protein (LOC_OS03G16980.1), Homologues of UDP-D-apiose/UDP-D-xylose synthase (LOC_Os01g73790)
  Homologues of NAD dependent epimerase/dehydratase family domain containing protein (LOC_OS03G16980.1) = any of Et_4B_039122, Et_4A_034969
  Homologues of UDP-D-apiose/UDP-D-xylose synthase (LOC_Os01g73790) = any of Et_3B_030347, Et_3A_025984

Members (8): Et_3A_025984, Et_3B_030347, Et_4A_032267, Et_4A_034969, Et_4B_036463, Et_4B_039122, Et_8A_056227, Et_8B_060421